# Arginine biosynthesis - Marinobacter sp. JH2
KEGG pathway marj00220
Organism: Marinobacter sp. JH2 (Prokaryotes > Bacteria > other Gammaproteobacteria > Marinobacter)
Derived from the reference map by orthology, which does not show that the pathway is active here.
Class: Metabolism > Amino acid metabolism

Arginine biosynthesis, ornithine => arginine (module M00844, complete in this genome):
1) Carbamoyl phosphate + L-Ornithine => L-Citrulline. Carbamoyl phosphate + L-Ornithine <=> Orthophosphate + L-Citrulline (R01398, EC 2.1.3.3). Catalysed by ornithine carbamoyltransferase: argF_1 (MARI_20100), argF_2 (MARI_26040).
2) L-Citrulline + L-Aspartate => N-(L-Arginino)succinate. ATP + L-Citrulline + L-Aspartate <=> AMP + Diphosphate + N-(L-Arginino)succinate (R01954, EC 6.3.4.5). Catalysed by argininosuccinate synthase: argG (MARI_04910).
3) N-(L-Arginino)succinate => L-Arginine + Fumarate. N-(L-Arginino)succinate <=> Fumarate + L-Arginine (R01086, EC 4.3.2.1). Catalysed by argininosuccinate lyase: argH (MARI_24480).

Arginine biosynthesis, glutamate => acetylcitrulline => arginine (module M00845, partly present):
1) L-Glutamate => N-Acetyl-L-glutamate. Acetyl-CoA + L-Glutamate <=> CoA + N-Acetyl-L-glutamate (R00259, EC 2.3.1.1). Catalysed by glutamate N-acetyltransferase / amino-acid N-acetyltransferase: argJ (MARI_21330); amino-acid N-acetyltransferase: argA (MARI_30950).
2) N-Acetyl-L-glutamate => N-Acetyl-L-glutamate 5-phosphate. ATP + N-Acetyl-L-glutamate <=> ADP + N-Acetyl-L-glutamate 5-phosphate (R02649, EC 2.7.2.8). Catalysed by acetylglutamate kinase: argB (MARI_30920).
3) N-Acetyl-L-glutamate 5-phosphate => N-Acetyl-L-glutamate 5-semialdehyde. N-Acetyl-L-glutamate 5-semialdehyde + Orthophosphate + NADP+ <=> N-Acetyl-L-glutamate 5-phosphate + NADPH + H+ (R03443, EC 1.2.1.38). Catalysed by N-acetyl-gamma-glutamyl-phosphate reductase: argC (MARI_23490).
4) N-Acetyl-L-glutamate 5-semialdehyde => N-Acetylornithine. Reaction R02283. No gene is listed for this step.
5) N-Acetylornithine + Carbamoyl phosphate => N-Acetyl-L-citrulline. Reaction R07245. No gene is listed for this step.
6) N-Acetyl-L-citrulline => L-Citrulline. N-Acetyl-L-citrulline + H2O <=> Acetate + L-Citrulline (R09107, EC 3.5.1.16). Catalysed by acetylornithine deacetylase: argE (MARI_30940).
7) L-Citrulline + L-Aspartate => N-(L-Arginino)succinate. Reaction R01954 (argG), as in step 2 of module M00844.
8) N-(L-Arginino)succinate => L-Arginine + Fumarate. Reaction R01086 (argH), as in step 3 of module M00844.

Ornithine biosynthesis, glutamate => ornithine (module M00028, partly present):
1) L-Glutamate => N-Acetyl-L-glutamate. Reaction R00259 (argJ, argA), as in step 1 of module M00845.
2) N-Acetyl-L-glutamate => N-Acetyl-L-glutamate 5-phosphate. Reaction R02649 (argB), as in step 2 of module M00845.
3) N-Acetyl-L-glutamate 5-phosphate => N-Acetyl-L-glutamate 5-semialdehyde. Reaction R03443 (argC), as in step 3 of module M00845.
4) N-Acetyl-L-glutamate 5-semialdehyde => N-Acetylornithine. Reaction R02283. No gene is listed for this step.
5) N-Acetylornithine => L-Ornithine. N-Acetylornithine + H2O <=> Acetate + L-Ornithine (R00669, EC 3.5.1.16). Catalysed by acetylornithine deacetylase: argE. Alternatively: N-Acetylornithine + L-Glutamate <=> L-Ornithine + N-Acetyl-L-glutamate (R02282, EC 2.3.1.35). Catalysed by glutamate N-acetyltransferase / amino-acid N-acetyltransferase: argJ.

Ornithine-ammonia cycle (module M00978, partly present):
1) Ammonia => L-Glutamine. ATP + L-Glutamate + Ammonia <=> ADP + Orthophosphate + L-Glutamine (R00253, EC 6.3.1.2). Catalysed by glutamine synthetase: glnA (MARI_22830).
2) L-Glutamine => Carbamoyl phosphate. 2 ATP + L-Glutamine + HCO3- + H2O <=> 2 ADP + Orthophosphate + L-Glutamate + Carbamoyl phosphate (R00575, EC 6.3.5.5). Catalysed by carbamoyl-phosphate synthase large subunit: carB (MARI_33130); carbamoyl-phosphate synthase small subunit: carA (MARI_33120).
3) Carbamoyl phosphate => L-Citrulline. Reaction R01398 (argF_1, argF_2), as in step 1 of module M00844.
4) L-Citrulline => N-(L-Arginino)succinate. Reaction R01954 (argG), as in step 2 of module M00844.
5) N-(L-Arginino)succinate => L-Arginine. Reaction R01086 (argH), as in step 3 of module M00844.
6) L-Arginine => CO2 + Ammonia. Reaction R13308. No gene is listed for this step.

Further reactions:
  L-Glutamate <=> Ammonia. L-Glutamate + NAD+ + H2O <=> 2-Oxoglutarate + Ammonia + NADH + H+ (R00243, EC 1.4.1.2). Catalysed by glutamate dehydrogenase: gdhB (MARI_15930).
  Ammonia <=> Carbamoyl phosphate. ATP + Ammonia + HCO3- <=> ADP + Carbamoyl phosphate + H2O (R00150, EC 2.7.2.2). Catalysed by carbamate kinase: arcC1 (MARI_26050).
  L-Glutamate <=> Ammonia. L-Glutamate + NADP+ + H2O <=> 2-Oxoglutarate + Ammonia + NADPH + H+ (R00248, EC 1.4.1.4). Catalysed by glutamate dehydrogenase (NADP+): gdh (MARI_25880).
  L-Arginine <=> L-Citrulline. L-Arginine + H2O <=> L-Citrulline + Ammonia (R00552, EC 3.5.3.6). Catalysed by arginine deiminase: arcA (MARI_26030).
  L-Glutamine => Ammonia. L-Glutamine + H2O <=> L-Glutamate + Ammonia (R00256, EC 6.3.5.5). Catalysed by carbamoyl-phosphate synthase large subunit: carB; carbamoyl-phosphate synthase small subunit: carA.
  Urea => Ammonia + HCO3-. Urea + 2 H2O <=> HCO3- + 2 Ammonia (R13420, EC 3.5.1.5). Catalysed by urease subunit alpha: ureC (MARI_01440); urease subunit beta: ureB (MARI_01430); urease subunit gamma: ureA (MARI_01420).
  2-Oxoglutarate => L-Glutamate. L-Alanine + 2-Oxoglutarate <=> Pyruvate + L-Glutamate (R00258, EC 2.6.1.2). Catalysed by alanine-synthesizing transaminase: alaA (MARI_14610).
  2-Oxoglutarate => L-Glutamate. L-Aspartate + 2-Oxoglutarate <=> Oxaloacetate + L-Glutamate (R00355, EC 2.6.1.1). Catalysed by aspartate aminotransferase: MARI_08010, MARI_31630.

Modules complete in this genome:
  Arginine biosynthesis, ornithine => arginine (M00844)
